A KEGG organism pathway
Organism: Bradyrhizobium quebecense (Prokaryotes > Bacteria > Alphaproteobacteria > Bradyrhizobium)
Derived from the reference map by orthology, which does not show that the pathway is active here.

Interactions and regulation (reference wiring, genes placed by orthology):
- J4P68_0013705 [traI]/J4P68_0041080 [traI] is linked to J4P68_0013700 [traR]/J4P68_0027060 [traR]/J4P68_0041085 [traR] via N-(3-Oxooctanoyl)homoserine lactone.
- J4P68_0013700 [traR]/J4P68_0027060 [traR]/J4P68_0041085 [traR] induces expression of J4P68_0013705 [traI]/J4P68_0041080 [traI] and trbB group (trbB, trbJ, trbL, trbG, J4P68_0013760 [trbC], J4P68_0036365 [trbC], J4P68_0013755 [trbD], J4P68_0036370 [trbD], J4P68_0013750 [trbE], J4P68_0036375 [trbE], J4P68_0013730 [trbF], J4P68_0036395 [trbF], J4P68_0013720 [trbI], J4P68_0036405 [trbI]).
- J4P68_0006645 [crp] group (J4P68_0006645 [crp], J4P68_0007040 [crp], J4P68_0010585 [crp], J4P68_0017740 [crp]) induces expression of J4P68_0020920 [zur].

Genes:
- hfq (J4P68_0039645): RNA chaperone Hfq [K03666]
- J4P68_0035310: 3-deoxy-7-phosphoheptulonate synthase class II [K01626; EC 2.5.1.54]
- J4P68_0038410: 3-deoxy-7-phosphoheptulonate synthase [K01626; EC 2.5.1.54]
- J4P68_0005050: PhzF family phenazine biosynthesis protein [K06998; EC 5.3.3.17]
- J4P68_0009535: response regulator transcription factor [K07667]
- J4P68_0010735: response regulator [K07667]
- J4P68_0013705: acyl-homoserine-lactone synthase [K22955; EC 2.3.1.184]
- J4P68_0041080: GNAT family N-acetyltransferase [K22955; EC 2.3.1.184]
- J4P68_0013700: LuxR family transcriptional regulator [K19732]
- J4P68_0027060: LuxR family transcriptional regulator [K19732]
- J4P68_0041085: LuxR family transcriptional regulator [K19732]
- trbB (J4P68_0013765): P-type conjugative transfer ATPase TrbB [K20527; EC 7.4.2.8]
- trbB (J4P68_0036360): P-type conjugative transfer ATPase TrbB [K20527; EC 7.4.2.8]
- J4P68_0013760: TrbC/VirB2 family protein [K20528]
- J4P68_0036365: TrbC/VirB2 family protein [K20528]
- J4P68_0013755: VirB3 family type IV secretion system protein [K20529]
- J4P68_0036370: VirB3 family type IV secretion system protein [K20529]
- J4P68_0013750: conjugal transfer protein TrbE [K20530; EC 7.4.2.8]
- J4P68_0036375: conjugal transfer protein TrbE [K20530; EC 7.4.2.8]
- trbJ (J4P68_0013745): P-type conjugative transfer protein TrbJ [K20266]
- trbJ (J4P68_0036380): P-type conjugative transfer protein TrbJ [K20266]
- trbL (J4P68_0013735): P-type conjugative transfer protein TrbL [K07344]
- trbL (J4P68_0036390): P-type conjugative transfer protein TrbL [K07344]
- J4P68_0013730: conjugal transfer protein TrbF [K20531]
- J4P68_0036395: conjugal transfer protein TrbF [K20531]
- trbG (J4P68_0013725): P-type conjugative transfer protein TrbG [K20532]
- trbG (J4P68_0036400): P-type conjugative transfer protein TrbG [K20532]
- J4P68_0013720: TrbI/VirB10 family protein [K20533]
- J4P68_0036405: TrbI/VirB10 family protein [K20533]
- J4P68_0007065: ABC transporter substrate-binding protein [K02055]
- J4P68_0009715: polyamine ABC transporter substrate-binding protein [K02055]
- J4P68_0017320: extracellular solute-binding protein [K02055]
- J4P68_0007055: ABC transporter permease subunit [K02053]
- J4P68_0007060: ABC transporter permease [K02053]
- J4P68_0009705: ABC transporter permease [K02053]
- J4P68_0017330: ABC transporter permease [K02053]
- J4P68_0009710: ABC transporter permease [K02054]
- J4P68_0017325: ABC transporter permease [K02054]
- J4P68_0007050: ABC transporter ATP-binding protein [K02052]
- J4P68_0009700: ABC transporter ATP-binding protein [K02052]
- J4P68_0017315: ABC transporter ATP-binding protein [K02052]
- J4P68_0001330: ABC transporter substrate-binding protein [K01999]
- J4P68_0001370: ABC transporter substrate-binding protein [K01999]
- J4P68_0003270: ABC transporter substrate-binding protein [K01999]
- J4P68_0003390: ABC transporter substrate-binding protein [K01999]
- J4P68_0003535: ABC transporter substrate-binding protein [K01999]
- J4P68_0005195: branched-chain amino acid ABC transporter substrate-binding protein [K01999]
- J4P68_0005495: ABC transporter substrate-binding protein [K01999]
- J4P68_0006545: ABC transporter substrate-binding protein [K01999]
- J4P68_0006610: ABC transporter substrate-binding protein [K01999]
- J4P68_0006675: ABC transporter substrate-binding protein [K01999]
- J4P68_0007095: ABC transporter substrate-binding protein [K01999]
- J4P68_0007335: ABC transporter substrate-binding protein [K01999]
- J4P68_0007745: ABC transporter substrate-binding protein [K01999]
- J4P68_0007850: ABC transporter substrate-binding protein [K01999]
- J4P68_0008025: ABC transporter substrate-binding protein [K01999]
- J4P68_0008315: ABC transporter substrate-binding protein [K01999]
- J4P68_0008865: ABC transporter substrate-binding protein [K01999]
- J4P68_0009205: ABC transporter substrate-binding protein [K01999]
- J4P68_0009410: ABC transporter substrate-binding protein [K01999]
- J4P68_0009660: ABC transporter substrate-binding protein [K01999]
- J4P68_0009690: ABC transporter substrate-binding protein [K01999]
- J4P68_0009770: ABC transporter substrate-binding protein [K01999]
- J4P68_0010340: ABC transporter substrate-binding protein [K01999]
- J4P68_0011010: ABC transporter substrate-binding protein [K01999]
- J4P68_0012760: branched-chain amino acid ABC transporter substrate-binding protein [K01999]
- J4P68_0012835: ABC transporter substrate-binding protein [K01999]
- J4P68_0015830: ABC transporter substrate-binding protein [K01999]
- J4P68_0015895: ABC transporter substrate-binding protein [K01999]
- J4P68_0016935: ABC transporter substrate-binding protein [K01999]
- J4P68_0017045: ABC transporter substrate-binding protein [K01999]
- J4P68_0017080: ABC transporter substrate-binding protein [K01999]
- J4P68_0020785: ABC transporter substrate-binding protein [K01999]
- J4P68_0020790: ABC transporter substrate-binding protein [K01999]
- J4P68_0020900: ABC transporter substrate-binding protein [K01999]
- J4P68_0021425: ABC transporter substrate-binding protein [K01999]
- J4P68_0021565: ABC transporter substrate-binding protein [K01999]
- J4P68_0021610: ABC transporter substrate-binding protein [K01999]
- J4P68_0022115: ABC transporter substrate-binding protein [K01999]
- J4P68_0022540: ABC transporter substrate-binding protein [K01999]
- J4P68_0022575: ABC transporter substrate-binding protein [K01999]
- J4P68_0022580: ABC transporter substrate-binding protein [K01999]
- J4P68_0022585: ABC transporter substrate-binding protein [K01999]
- J4P68_0022590: ABC transporter substrate-binding protein [K01999]
- J4P68_0022595: ABC transporter substrate-binding protein [K01999]
- J4P68_0028150: ABC transporter substrate-binding protein [K01999]
- J4P68_0028200: branched-chain amino acid ABC transporter substrate-binding protein [K01999]
- J4P68_0028360: ABC transporter substrate-binding protein [K01999]
- J4P68_0029630: ABC transporter substrate-binding protein [K01999]
- J4P68_0029685: ABC transporter substrate-binding protein [K01999]
- J4P68_0029830: ABC transporter substrate-binding protein [K01999]
- J4P68_0030735: ABC transporter substrate-binding protein [K01999]
- J4P68_0030885: ABC transporter substrate-binding protein [K01999]
- J4P68_0031030: ABC transporter substrate-binding protein [K01999]
- J4P68_0031565: ABC transporter substrate-binding protein [K01999]
- J4P68_0031775: ABC transporter substrate-binding protein [K01999]
- J4P68_0031960: amino acid ABC transporter substrate-binding protein [K01999]
- J4P68_0032050: ABC transporter substrate-binding protein [K01999]
- J4P68_0032630: ABC transporter substrate-binding protein [K01999]
- J4P68_0032650: ABC transporter substrate-binding protein [K01999]
- J4P68_0033320: ABC transporter substrate-binding protein [K01999]
- J4P68_0033410: ABC transporter substrate-binding protein [K01999]
- J4P68_0033520: ABC transporter substrate-binding protein [K01999]
- J4P68_0033550: ABC transporter substrate-binding protein [K01999]
- J4P68_0033800: ABC transporter substrate-binding protein [K01999]
- J4P68_0033850: ABC transporter substrate-binding protein [K01999]
- J4P68_0034050: ABC transporter substrate-binding protein [K01999]
- J4P68_0034515: ABC transporter substrate-binding protein [K01999]
- J4P68_0034540: ABC transporter substrate-binding protein [K01999]
- J4P68_0035735: ABC transporter substrate-binding protein [K01999]
- J4P68_0036445: ABC transporter substrate-binding protein [K01999]
- J4P68_0036975: ABC transporter substrate-binding protein [K01999]
- J4P68_0037050: ABC transporter substrate-binding protein [K01999]
- J4P68_0038100: ABC transporter substrate-binding protein [K01999]
- J4P68_0001345: branched-chain amino acid ABC transporter permease [K01997]
- J4P68_0003530: branched-chain amino acid ABC transporter permease [K01997]
- J4P68_0005175: branched-chain amino acid ABC transporter permease LivH [K01997]
- J4P68_0006605: branched-chain amino acid ABC transporter permease [K01997]
- J4P68_0006665: branched-chain amino acid ABC transporter permease [K01997]
- J4P68_0007090: branched-chain amino acid ABC transporter permease [K01997]
- J4P68_0007330: branched-chain amino acid ABC transporter permease [K01997]
- J4P68_0007940: branched-chain amino acid ABC transporter permease [K01997]
- J4P68_0008310: branched-chain amino acid ABC transporter permease [K01997]
- J4P68_0009765: branched-chain amino acid ABC transporter permease [K01997]
- J4P68_0012765: branched-chain amino acid ABC transporter permease [K01997]
- J4P68_0012825: branched-chain amino acid ABC transporter permease [K01997]
- J4P68_0015825: branched-chain amino acid ABC transporter permease [K01997]
- J4P68_0022090: branched-chain amino acid ABC transporter permease [K01997]
- J4P68_0022560: branched-chain amino acid ABC transporter permease [K01997]
- J4P68_0022605: branched-chain amino acid ABC transporter permease [K01997]
- J4P68_0028160: branched-chain amino acid ABC transporter permease [K01997]
- J4P68_0028350: branched-chain amino acid ABC transporter permease [K01997]
- J4P68_0029695: branched-chain amino acid ABC transporter permease [K01997]
- J4P68_0030890: ABC transporter permease [K01997]
- J4P68_0031025: branched-chain amino acid ABC transporter permease [K01997]
- J4P68_0031580: branched-chain amino acid ABC transporter permease [K01997]
- J4P68_0031780: branched-chain amino acid ABC transporter permease [K01997]
- J4P68_0031965: branched-chain amino acid ABC transporter permease [K01997]
- J4P68_0032055: branched-chain amino acid ABC transporter permease [K01997]
- J4P68_0032635: branched-chain amino acid ABC transporter permease [K01997]
- J4P68_0034065: branched-chain amino acid ABC transporter permease [K01997]
- J4P68_0034510: branched-chain amino acid ABC transporter permease [K01997]
- J4P68_0036450: branched-chain amino acid ABC transporter permease [K01997]
- J4P68_0036980: branched-chain amino acid ABC transporter permease [K01997]
- J4P68_0001350: branched-chain amino acid ABC transporter permease [K01998]
- J4P68_0003525: branched-chain amino acid ABC transporter ATP-binding protein/permease [K01995]
- livM (J4P68_0005180): high-affinity branched-chain amino acid ABC transporter permease LivM [K01998]
- J4P68_0006600: branched-chain amino acid ABC transporter permease [K01998]
- J4P68_0006670: branched-chain amino acid ABC transporter permease [K01998]
- J4P68_0007085: branched-chain amino acid ABC transporter permease [K01998]
- J4P68_0007325: branched-chain amino acid ABC transporter permease [K01998]
- J4P68_0007935: branched-chain amino acid ABC transporter permease [K01998]
- J4P68_0008305: ATP-binding cassette domain-containing protein [K01995]
- J4P68_0009760: branched-chain amino acid ABC transporter permease [K01998]
- J4P68_0012770: branched-chain amino acid ABC transporter permease [K01998]
- J4P68_0012830: branched-chain amino acid ABC transporter permease [K01998]
- J4P68_0015820: branched-chain amino acid ABC transporter permease [K01998]
- J4P68_0022095: branched-chain amino acid ABC transporter permease [K01998]
- J4P68_0022555: branched-chain amino acid ABC transporter ATP-binding protein/permease [K01995]
- J4P68_0022600: branched-chain amino acid ABC transporter permease [K01998]
- J4P68_0028155: branched-chain amino acid ABC transporter permease [K01998]
- J4P68_0028345: branched-chain amino acid ABC transporter permease [K01998]
- J4P68_0029690: branched-chain amino acid ABC transporter permease [K01998]
- J4P68_0031020: branched-chain amino acid ABC transporter permease [K01998]
- J4P68_0031585: branched-chain amino acid ABC transporter permease [K01998]
- J4P68_0031785: branched-chain amino acid ABC transporter permease [K01998]
- J4P68_0031970: branched-chain amino acid ABC transporter permease [K01998]
- J4P68_0032060: branched-chain amino acid ABC transporter ATP-binding protein/permease [K01995]
- J4P68_0032640: branched-chain amino acid ABC transporter permease [K01998]
- J4P68_0034070: branched-chain amino acid ABC transporter permease [K01998]
- J4P68_0034505: branched-chain amino acid ABC transporter ATP-binding protein/permease [K01995]
- J4P68_0036455: ATP-binding cassette domain-containing protein [K01995]
- J4P68_0036985: branched-chain amino acid ABC transporter permease [K01998]
- J4P68_0001335: ABC transporter ATP-binding protein [K01995]
- J4P68_0005185: ABC transporter ATP-binding protein [K01995]
- J4P68_0006595: ABC transporter ATP-binding protein [K01995]
- J4P68_0006650: ABC transporter ATP-binding protein [K01995]
- J4P68_0007080: ABC transporter ATP-binding protein [K01995]
- J4P68_0007320: ABC transporter ATP-binding protein [K01995]
- J4P68_0007950: ABC transporter ATP-binding protein [K01995]
- J4P68_0009755: ABC transporter ATP-binding protein [K01995]
- J4P68_0012775: ABC transporter ATP-binding protein [K01995]
- J4P68_0012820: ABC transporter ATP-binding protein [K01995]
- J4P68_0015815: ABC transporter ATP-binding protein [K01995]
- J4P68_0022100: ABC transporter ATP-binding protein [K01995]
- J4P68_0022615: ABC transporter ATP-binding protein [K01995]
- J4P68_0028170: ABC transporter ATP-binding protein [K01995]
- J4P68_0028340: ABC transporter ATP-binding protein [K01995]
- J4P68_0029705: ABC transporter ATP-binding protein [K01995]
- J4P68_0030895: ABC transporter ATP-binding protein [K01995]
- J4P68_0031015: ABC transporter ATP-binding protein [K01995]
- J4P68_0031570: ABC transporter ATP-binding protein [K01995]
- J4P68_0031790: ABC transporter ATP-binding protein [K01995]
- J4P68_0034055: ABC transporter ATP-binding protein [K01995]
- J4P68_0036965: ABC transporter ATP-binding protein [K01995]
- J4P68_0001340: ABC transporter ATP-binding protein [K01996]
- J4P68_0005190: ABC transporter ATP-binding protein [K01996]
- J4P68_0006590: ABC transporter ATP-binding protein [K01996]
- J4P68_0006680: ABC transporter ATP-binding protein [K01996]
- J4P68_0007075: ABC transporter ATP-binding protein [K01996]
- J4P68_0007315: ABC transporter ATP-binding protein [K01996]
- J4P68_0007945: ABC transporter ATP-binding protein [K01996]
- J4P68_0008300: ABC transporter ATP-binding protein [K01996]
- J4P68_0009750: ABC transporter ATP-binding protein [K01996]
- J4P68_0012780: ABC transporter ATP-binding protein [K01996]
- J4P68_0012840: ABC transporter ATP-binding protein [K01996]
- J4P68_0015810: ABC transporter ATP-binding protein [K01996]
- J4P68_0022105: ABC transporter ATP-binding protein [K01996]
- J4P68_0022550: ABC transporter ATP-binding protein [K01996]
- J4P68_0022610: ABC transporter ATP-binding protein [K01996]
- J4P68_0028165: ABC transporter ATP-binding protein [K01996]
- J4P68_0029710: ABC transporter ATP-binding protein [K01996]
- J4P68_0030900: ABC transporter ATP-binding protein [K01996]
- J4P68_0031010: ABC transporter ATP-binding protein [K01996]
- J4P68_0031575: ABC transporter ATP-binding protein [K01996]
- J4P68_0031795: ABC transporter ATP-binding protein [K01996]
- J4P68_0031980: ABC transporter ATP-binding protein [K01996]
- J4P68_0032065: ABC transporter ATP-binding protein [K01996]
- J4P68_0034060: ABC transporter ATP-binding protein [K01996]
- J4P68_0034500: ABC transporter ATP-binding protein [K01996]
- J4P68_0036460: ABC transporter ATP-binding protein [K01996]
- J4P68_0036970: ABC transporter ATP-binding protein [K01996]
- J4P68_0001790: N-acyl homoserine lactonase family protein [K13075; EC 3.1.1.81]
- J4P68_0021620: N-acyl homoserine lactonase family protein [K13075; EC 3.1.1.81]
- J4P68_0006655: long-chain fatty acid--CoA ligase [K01897; EC 6.2.1.3]
- J4P68_0011060: acyl--CoA ligase [K01897; EC 6.2.1.3]
- J4P68_0012815: AMP-binding protein [K01897; EC 6.2.1.3]
- J4P68_0014870: AMP-binding protein [K01897; EC 6.2.1.3]
- J4P68_0016985: AMP-binding protein [K01897; EC 6.2.1.3]
- J4P68_0017035: AMP-binding protein [K01897; EC 6.2.1.3]
- J4P68_0017435: long-chain fatty acid--CoA ligase [K01897; EC 6.2.1.3]
- J4P68_0022110: AMP-dependent synthetase/ligase [K01897; EC 6.2.1.3]
- pimA (J4P68_0022630): dicarboxylate--CoA ligase PimA [K01897; EC 6.2.1.3]
- J4P68_0023855: long-chain fatty acid--CoA ligase [K01897; EC 6.2.1.3]
- J4P68_0029700: AMP-binding protein [K01897; EC 6.2.1.3]
- J4P68_0031925: AMP-binding protein [K01897; EC 6.2.1.3]
- J4P68_0035425: long-chain fatty acid--CoA ligase [K01897; EC 6.2.1.3]
- J4P68_0035820: AMP-binding protein [K01897; EC 6.2.1.3]
- J4P68_0006645: Crp/Fnr family transcriptional regulator [K10914]
- J4P68_0007040: Crp/Fnr family transcriptional regulator [K10914]
- J4P68_0010585: Crp/Fnr family transcriptional regulator [K10914]
- J4P68_0017740: Crp/Fnr family transcriptional regulator [K10914]
- J4P68_0020920: transcriptional repressor [K09823]
- ribD (J4P68_0001660): bifunctional diaminohydroxyphosphoribosylaminopyrimidine deaminase/5-amino-6-(5-phosphoribosylamino)uracil reductase RibD [K11752; EC 3.5.4.26, 1.1.1.193]
- J4P68_0037575: DMT family transporter [K09936]
- J4P68_0031440: efflux RND transporter periplasmic adaptor subunit [K18306]
- J4P68_0031445: multidrug efflux RND transporter permease subunit [K18307]
- J4P68_0037980: efflux transporter outer membrane subunit [K18139]
- J4P68_0040990: peptidase domain-containing ABC transporter [K20344]
- J4P68_0040995: HlyD family secretion protein [K20345]
- J4P68_0004450: ABC transporter substrate-binding protein [K02035]
- J4P68_0004685: ABC transporter substrate-binding protein [K02035]
- J4P68_0004820: ABC transporter substrate-binding protein [K02035]
- J4P68_0007385: ABC transporter substrate-binding protein [K02035]
- J4P68_0010765: peptide ABC transporter substrate-binding protein [K02035]
- J4P68_0010820: ABC transporter substrate-binding protein [K02035]
- J4P68_0015960: ABC transporter substrate-binding protein [K02035]
- J4P68_0017000: ABC transporter substrate-binding protein [K02035]
- J4P68_0017730: ABC transporter substrate-binding protein [K02035]
- J4P68_0022135: ABC transporter substrate-binding protein [K02035]
- J4P68_0022140: ABC transporter substrate-binding protein [K02035]
- J4P68_0030645: ABC transporter substrate-binding protein [K02035]
- J4P68_0030760: ABC transporter substrate-binding protein [K02035]
- J4P68_0031080: ABC transporter substrate-binding protein [K02035]
- J4P68_0031465: ABC transporter substrate-binding protein [K02035]
- J4P68_0031510: ABC transporter substrate-binding protein [K02035]
- J4P68_0035045: ABC transporter substrate-binding protein [K02035]
- J4P68_0039235: extracellular solute-binding protein [K02035]
- J4P68_0004710: ABC transporter permease [K02033]
- J4P68_0007390: ABC transporter permease [K02033]
- J4P68_0010770: ABC transporter permease [K02033]
- J4P68_0010840: ABC transporter permease [K02033]
- J4P68_0015955: ABC transporter permease [K02033]
- J4P68_0017005: ABC transporter permease [K02033]
- J4P68_0017725: ABC transporter permease [K02033]
- J4P68_0022145: ABC transporter permease [K02033]
- J4P68_0030640: ABC transporter permease [K02033]
- J4P68_0030765: ABC transporter permease [K02033]
- J4P68_0031085: ABC transporter permease [K02033]
- J4P68_0031460: ABC transporter permease [K02033]
- J4P68_0031505: ABC transporter permease [K02033]
- J4P68_0035050: ABC transporter permease [K02033]
- J4P68_0004715: ABC transporter permease [K02034]
- J4P68_0007395: ABC transporter permease [K02034]
- J4P68_0010775: ABC transporter permease [K02034]
- J4P68_0010835: ABC transporter permease [K02034]
- J4P68_0015950: ABC transporter permease [K02034]
- J4P68_0017010: ABC transporter permease [K02034]
- J4P68_0017720: ABC transporter permease [K02034]
- J4P68_0022150: ABC transporter permease [K02034]
- J4P68_0030635: ABC transporter permease [K02034]
- J4P68_0030770: ABC transporter permease [K02034]
- J4P68_0031090: ABC transporter permease [K02034]
- J4P68_0031455: ABC transporter permease [K02034]
- J4P68_0031500: ABC transporter permease [K02034]
- J4P68_0035055: ABC transporter permease [K02034]
- J4P68_0004720: ABC transporter ATP-binding protein [K02031]
- J4P68_0007400: ABC transporter ATP-binding protein [K02031]
- J4P68_0010780: ABC transporter ATP-binding protein [K02031]
- J4P68_0010830: ABC transporter ATP-binding protein [K02031]
- J4P68_0015945: ABC transporter ATP-binding protein [K02031]
- J4P68_0017015: ABC transporter ATP-binding protein [K02031]
- J4P68_0017715: ABC transporter ATP-binding protein [K02031]
- J4P68_0022170: ABC transporter ATP-binding protein [K02031]
- J4P68_0030630: ABC transporter ATP-binding protein [K02031]
- J4P68_0030750: ABC transporter ATP-binding protein [K02031]
- J4P68_0031095: ABC transporter ATP-binding protein [K02031]
- J4P68_0031475: ABC transporter ATP-binding protein [K02031]
- J4P68_0031495: ABC transporter ATP-binding protein [K02031]
- J4P68_0035060: ABC transporter ATP-binding protein [K02031]
- J4P68_0007405: ATP-binding cassette domain-containing protein [K02032]
- J4P68_0010785: dipeptide ABC transporter ATP-binding protein [K02032]
- J4P68_0010825: ATP-binding cassette domain-containing protein [K02032]
- J4P68_0017020: dipeptide ABC transporter ATP-binding protein [K02032]
- J4P68_0022155: ATP-binding cassette domain-containing protein [K02032]
- J4P68_0030755: ABC transporter ATP-binding protein [K02032]
- J4P68_0031100: ATP-binding cassette domain-containing protein [K02032]
- J4P68_0031470: dipeptide ABC transporter ATP-binding protein [K02032]
- J4P68_0031490: ABC transporter ATP-binding protein [K02032]
- yidC (J4P68_0016585): membrane protein insertase YidC [K03217]
- secE (J4P68_0003255): preprotein translocase subunit SecE [K03073]
- secG (J4P68_0000655): preprotein translocase subunit SecG [K03075]
- secY (J4P68_0003070): preprotein translocase subunit SecY [K03076]
- yajC (J4P68_0038720): preprotein translocase subunit YajC [K03210]
- secA (J4P68_0021190): preprotein translocase subunit SecA [K03070; EC 7.4.2.8]
- ftsY (J4P68_0018340): signal recognition particle-docking protein FtsY [K03110]
- secB (J4P68_0019330): protein-export chaperone SecB [K03071]
- ffh (J4P68_0018380): signal recognition particle protein [K03106; EC 3.6.5.4]
- J4P68_0002420: alkaline phosphatase family protein [K01114; EC 3.1.4.3]

The pathway described above: Quorum sensing - Bradyrhizobium quebecense
KEGG pathway bqb02024
Class: Cellular Processes > Cellular community - prokaryotes
